Streptomycin biosynthesis - Candidatus Sodalis pierantonii
KEGG pathway pes00521
Organism: Candidatus Sodalis pierantonii (Prokaryotes > Bacteria > Enterobacteria > Sodalis)
Projected from a reference pathway through KEGG orthologs, so not all of it need apply to this organism.
Class: Metabolism > Biosynthesis of other secondary metabolites

Streptomycin is an aminocyclitol-aminoglycoside antibiotic produced by Streptomyces griseus. Streptomycin consists of aminocyclitol (streptidine), 6-deoxyhexose (streptose), and N-methyl-L-glucosamine moieties, which are formed by independent biosynthetic pathways. All of the moieties are derived from D-glucose. The streptidine moiety is synthesized via myo-inositol, which is then oxidized at C-1 and transaminated to give scyllo-inosamine. After phosphorylation, the compound is transamidinated by arginine. The same procedure is repeated at the C-3 position. The streptose moiety is made from D-glucose via a dTDP-glucose pathway. The exact biosynthetic route for the N-methyl-L-glucosamine moiety is unknown, though the biosynthetic gene cluster have been proposed.

[dTDP-L-Rha biosynthesis, Glc-1P => dTDP-L-Rha (module M00793, partly present)]
1. D-Glucose 1-phosphate => dTDP-glucose. dTTP + D-Glucose 1-phosphate <=> Diphosphate + dTDP-glucose (R02328, EC 2.7.7.24). Catalysed by glucose-1-phosphate thymidylyltransferase: rffH (SOPEG_0378).
2. dTDP-glucose => dTDP-4-oxo-6-deoxy-D-glucose. dTDP-glucose <=> dTDP-4-oxo-6-deoxy-D-glucose + H2O (R06513, EC 4.2.1.46). Catalysed by dTDP-glucose 4,6-dehydratase: rffG (SOPEG_0379).
3. dTDP-4-oxo-6-deoxy-D-glucose => dTDP-4-dehydro-beta-L-rhamnose. Reaction R06514. No gene is listed for this step.
4. dTDP-4-dehydro-beta-L-rhamnose => dTDP-L-rhamnose. Reaction R02777. No gene is listed for this step.

[Further reactions]
* 1D-myo-Inositol 3-phosphate => myo-Inositol. 1D-myo-Inositol 3-phosphate + H2O <=> myo-Inositol + Orthophosphate (R01187, EC 3.1.3.25). Catalysed by myo-inositol-1(or 4)-monophosphatase: suhB (SOPEG_3114).

[Compounds on the reference map, across all species]
D-Glucose; D-Glucose 6-phosphate; D-Glucose 1-phosphate; myo-Inositol; Streptomycin; dTDP-4-dehydro-beta-L-rhamnose; 2,4,6/3,5-Pentahydroxycyclohexanone; dTDP-glucose; Streptidine 6-phosphate; Streptomycin 6-phosphate; 1-Amino-1-deoxy-scyllo-inositol; Dihydrostreptomycin 6-phosphate; 1-Amino-1-deoxy-scyllo-inositol 4-phosphate; 1-Guanidino-1-deoxy-scyllo-inositol 4-phosphate; 1D-1-Guanidino-3-amino-1,3-dideoxy-scyllo-inositol; dTDP-L-rhamnose; dTDP-L-dihydrostreptose; 1D-myo-Inositol 3-phosphate; 1-Guanidino-1-deoxy-scyllo-inositol; 1D-1-Guanidino-1-deoxy-3-dehydro-scyllo-inositol; O-(1->4)-alpha-L-Dihydrostreptosyl-streptidine 6-phosphate; NDP-N-methyl-L-glucosamine; N1-Amidinostreptamine 6-phosphate; dTDP-4-oxo-6-deoxy-D-glucose

[Related pathways]
* Polyketide sugar unit biosynthesis
